Organism: Chlamydomonas reinhardtii
Source: MapMan bin assignment (PLAZA 5.0)

Genes assigned to this bin (4):
CHLRE_05g233950v5, CHLRE_10g433950v5, CHLRE_12g550702v5, CHLRE_13g603450v5

MapMan bin: Photosynthesis > photophosphorylation > photosystem II > photosynthetic acclimation > thylakoid grana stacking > regulatory factor (CURT)
Identifier: 1.1.1.5.4.2
Parent bin: Photosynthesis > photophosphorylation > photosystem II > photosynthetic acclimation > thylakoid grana stacking
